Organism: Sphingomonas horti. Proteins placed by automatic annotation (unreviewed entries).

Sub-pathway: heme A from heme O
Step 1 of 1: heme a synthase (EC 1.17.99.9). Genes: ctaA (GON01_05690, A0A6I4J1M0)
  Fe(II)-heme o + 2 A + H2O = Fe(II)-heme a + 2 AH2 [RHEA:63388]

Pathway: heme A biosynthesis (porphyrin-containing compound metabolism) in Sphingomonas horti.
